KDO(2)-lipid A biosynthesis in Rhodoferax saidenbachensis

Class: Glycolipid biosynthesis. Proteins placed by automatic annotation (unreviewed entries).

Other members. Genes: acpP (RS694_14605, A0A1P8KCA7)
